A KEGG organism pathway
Organism: Cupriavidus campinensis (Prokaryotes > Bacteria > Betaproteobacteria > Cupriavidus)
Genes are placed on KEGG's reference pathway by orthology. The organism may not use every step.

Genes
* M5D45_14870: 16S ribosomal RNA [K01977]
* M5D45_15960: 16S ribosomal RNA [K01977]
* M5D45_18365: 16S ribosomal RNA [K01977]
* M5D45_27035: 16S ribosomal RNA [K01977]
* M5D45_14855: 23S ribosomal RNA [K01980]
* M5D45_15945: 23S ribosomal RNA [K01980]
* M5D45_18380: 23S ribosomal RNA [K01980]
* M5D45_27020: 23S ribosomal RNA [K01980]
* rrf (M5D45_14850): 5S ribosomal RNA [K01985]
* rrf (M5D45_15940): 5S ribosomal RNA [K01985]
* rrf (M5D45_18385): 5S ribosomal RNA [K01985]
* rrf (M5D45_27015): 5S ribosomal RNA [K01985]
* rpsA (M5D45_03590): 30S ribosomal protein S1 [K02945]
* rpsB (M5D45_08600): 30S ribosomal protein S2 [K02967]
* rpsC (M5D45_15690): 30S ribosomal protein S3 [K02982]
* rpsD (M5D45_15595): 30S ribosomal protein S4 [K02986]
* rpsE (M5D45_15635): 30S ribosomal protein S5 [K02988]
* rpsF (M5D45_09275): 30S ribosomal protein S6 [K02990]
* rpsG (M5D45_15740): 30S ribosomal protein S7 [K02992]
* rpsH (M5D45_15650): 30S ribosomal protein S8 [K02994]
* rpsI (M5D45_02225): 30S ribosomal protein S9 [K02996]
* rpsJ (M5D45_15725): 30S ribosomal protein S10 [K02946]
* rpsK (M5D45_15600): 30S ribosomal protein S11 [K02948]
* rpsL (M5D45_15745): 30S ribosomal protein S12 [K02950]
* rpsM (M5D45_15605): 30S ribosomal protein S13 [K02952]
* rpsN (M5D45_15655): 30S ribosomal protein S14 [K02954]
* rpsO (M5D45_04565): 30S ribosomal protein S15 [K02956]
* rpsP (M5D45_03715): 30S ribosomal protein S16 [K02959]
* rpsQ (M5D45_15675): 30S ribosomal protein S17 [K02961]
* rpsR (M5D45_09265): 30S ribosomal protein S18 [K02963]
* rpsS (M5D45_15700): 30S ribosomal protein S19 [K02965]
* rpsT (M5D45_13880): 30S ribosomal protein S20 [K02968]
* rpsU (M5D45_11450): 30S ribosomal protein S21 [K02970]
* rpsU (M5D45_12065): 30S ribosomal protein S21 [K02970]
* rplA (M5D45_15895): 50S ribosomal protein L1 [K02863]
* rplB (M5D45_15705): 50S ribosomal protein L2 [K02886]
* rplC (M5D45_15720): 50S ribosomal protein L3 [K02906]
* rplD (M5D45_15715): 50S ribosomal protein L4 [K02926]
* rplE (M5D45_15660): 50S ribosomal protein L5 [K02931]
* rplF (M5D45_15645): 50S ribosomal protein L6 [K02933]
* rplI (M5D45_09260): 50S ribosomal protein L9 [K02939]
* rplJ (M5D45_15890): 50S ribosomal protein L10 [K02864]
* rplK (M5D45_15900): 50S ribosomal protein L11 [K02867]
* rplL (M5D45_15885): 50S ribosomal protein L7/L12 [K02935]
* rplM (M5D45_02220): 50S ribosomal protein L13 [K02871]
* rplN (M5D45_15670): 50S ribosomal protein L14 [K02874]
* rplO (M5D45_15625): 50S ribosomal protein L15 [K02876]
* rplP (M5D45_15685): 50S ribosomal protein L16 [K02878]
* rplQ (M5D45_15585): 50S ribosomal protein L17 [K02879]
* rplR (M5D45_15640): 50S ribosomal protein L18 [K02881]
* rplT (M5D45_05890): 50S ribosomal protein L20 [K02887]
* rplU (M5D45_14585): 50S ribosomal protein L21 [K02888]
* rplV (M5D45_15695): 50S ribosomal protein L22 [K02890]
* rplW (M5D45_15710): 50S ribosomal protein L23 [K02892]
* rplX (M5D45_15665): 50S ribosomal protein L24 [K02895]
* M5D45_01625: 50S ribosomal protein L25/general stress protein Ctc [K02897]
* rpmA (M5D45_14580): 50S ribosomal protein L27 [K02899]
* rpmB (M5D45_13710): 50S ribosomal protein L28 [K02902]
* rpmC (M5D45_15680): 50S ribosomal protein L29 [K02904]
* rpmD (M5D45_15630): 50S ribosomal protein L30 [K02907]
* M5D45_10200: type B 50S ribosomal protein L31 [K02909]
* rpmF (M5D45_11330): 50S ribosomal protein L32 [K02911]
* rpmG (M5D45_13715): 50S ribosomal protein L33 [K02913]
* rpmH (M5D45_17800): 50S ribosomal protein L34 [K02914]
* rpmI (M5D45_05885): 50S ribosomal protein L35 [K02916]
* rpmJ (M5D45_15610): 50S ribosomal protein L36 [K02919]

This pathway is Ribosome - Cupriavidus campinensis.
KEGG pathway ccam03010
Class: Genetic Information Processing > Translation
